Protein biosynthesis > translation initiation > Pre-Initiation Complex (PIC) module > eIF3 mRNA-to-PIC binding complex
Aquilegia oxysepala, MapMan bin assignment (PLAZA 5.0)

Identifier: 17.4.1.3
Parent bin: Protein biosynthesis > translation initiation > Pre-Initiation Complex (PIC) module
Child terms with annotated genes: Protein biosynthesis > translation initiation > Pre-Initiation Complex (PIC) module > eIF3 mRNA-to-PIC binding complex > component eIF3a (1); Protein biosynthesis > translation initiation > Pre-Initiation Complex (PIC) module > eIF3 mRNA-to-PIC binding complex > component eIF3j (2); Protein biosynthesis > translation initiation > Pre-Initiation Complex (PIC) module > eIF3 mRNA-to-PIC binding complex > component eIF3k (1); Protein biosynthesis > translation initiation > Pre-Initiation Complex (PIC) module > eIF3 mRNA-to-PIC binding complex > component eIF3l (1); Protein biosynthesis > translation initiation > Pre-Initiation Complex (PIC) module > eIF3 mRNA-to-PIC binding complex > component eIF3m (1); Protein biosynthesis > translation initiation > Pre-Initiation Complex (PIC) module > eIF3 mRNA-to-PIC binding complex > component eIF3b (1); Protein biosynthesis > translation initiation > Pre-Initiation Complex (PIC) module > eIF3 mRNA-to-PIC binding complex > component eIF3c (9); Protein biosynthesis > translation initiation > Pre-Initiation Complex (PIC) module > eIF3 mRNA-to-PIC binding complex > component eIF3d (1); Protein biosynthesis > translation initiation > Pre-Initiation Complex (PIC) module > eIF3 mRNA-to-PIC binding complex > component eIF3e (1); Protein biosynthesis > translation initiation > Pre-Initiation Complex (PIC) module > eIF3 mRNA-to-PIC binding complex > component eIF3f (1); Protein biosynthesis > translation initiation > Pre-Initiation Complex (PIC) module > eIF3 mRNA-to-PIC binding complex > component eIF3g (2); Protein biosynthesis > translation initiation > Pre-Initiation Complex (PIC) module > eIF3 mRNA-to-PIC binding complex > component eIF3h (1); Protein biosynthesis > translation initiation > Pre-Initiation Complex (PIC) module > eIF3 mRNA-to-PIC binding complex > component eIF3i (2)

Protein biosynthesis > translation initiation > Pre-Initiation Complex (PIC) module > eIF3 mRNA-to-PIC binding complex > component eIF3a (1):
Aqoxy7G00914

Protein biosynthesis > translation initiation > Pre-Initiation Complex (PIC) module > eIF3 mRNA-to-PIC binding complex > component eIF3j (2):
Aqoxy3G02868, Aqoxy5G04053

Protein biosynthesis > translation initiation > Pre-Initiation Complex (PIC) module > eIF3 mRNA-to-PIC binding complex > component eIF3k (1):
Aqoxy7G04154

Protein biosynthesis > translation initiation > Pre-Initiation Complex (PIC) module > eIF3 mRNA-to-PIC binding complex > component eIF3l (1):
Aqoxy7G01598

Protein biosynthesis > translation initiation > Pre-Initiation Complex (PIC) module > eIF3 mRNA-to-PIC binding complex > component eIF3m (1):
Aqoxy3G03656

Protein biosynthesis > translation initiation > Pre-Initiation Complex (PIC) module > eIF3 mRNA-to-PIC binding complex > component eIF3b (1):
Aqoxy7G03410

Protein biosynthesis > translation initiation > Pre-Initiation Complex (PIC) module > eIF3 mRNA-to-PIC binding complex > component eIF3c (9):
Aqoxy2G03114, Aqoxy3G01306, Aqoxy3G01398, Aqoxy3G01402, Aqoxy3G01418, Aqoxy4G00648, Aqoxy4G01244, Aqoxy4G01950, Aqoxy5G04111

Protein biosynthesis > translation initiation > Pre-Initiation Complex (PIC) module > eIF3 mRNA-to-PIC binding complex > component eIF3d (1):
Aqoxy4G02656

Protein biosynthesis > translation initiation > Pre-Initiation Complex (PIC) module > eIF3 mRNA-to-PIC binding complex > component eIF3e (1):
Aqoxy2G00237

Protein biosynthesis > translation initiation > Pre-Initiation Complex (PIC) module > eIF3 mRNA-to-PIC binding complex > component eIF3f (1):
Aqoxy2G03884

Protein biosynthesis > translation initiation > Pre-Initiation Complex (PIC) module > eIF3 mRNA-to-PIC binding complex > component eIF3g (2):
Aqoxy1G00550, Aqoxy2G02345

Protein biosynthesis > translation initiation > Pre-Initiation Complex (PIC) module > eIF3 mRNA-to-PIC binding complex > component eIF3h (1):
Aqoxy2G04069

Protein biosynthesis > translation initiation > Pre-Initiation Complex (PIC) module > eIF3 mRNA-to-PIC binding complex > component eIF3i (2):
Aqoxy2G04128, Aqoxy2G01757
